Cerebrotendinous Xanthomatosis (CTX) (SMP0120463, PW121714)

Organism: Mus musculus
Category: Disease

Description
Cerebrotendinous Xanthomatosis is caused by mutation in the CYP27A1 gene, which encodes sterol 27-hydroxylase. This enzyme catalyzes the first step in the oxidation of the side chain of sterol intermediates; the 27-hydroxylation of 5-beta-cholestane-3-alpha,7-alpha,12-alpha-triol. Cerebrotendinous Xanthomatosis is a rare, inherited lipid-storage disease with large deposits of cholesterol and cholestanol are found in virtually every tissue, particularly the Achilles tendons, brain, and lungs. Symptoms include progressive neurologic dysfunction (cerebellar ataxia beginning after puberty, systemic spinal cord involvement and a pseudobulbar phase leading to death), premature atherosclerosis, and cataracts.

Steps
1. Transport: CE(22:2(13Z,16Z)) [Extracellular Space] => CE(22:2(13Z,16Z))
2. Water + CE(22:2(13Z,16Z)) => Palmitic acid + Cholesterol; catalysed by Lysosomal acid lipase/cholesteryl ester hydrolase (Lipa); EC 3.1.1.13
3. Transport: Cholesterol [Extracellular Space] => Cholesterol
4. Oxygen + Cholesterol + AH2 => Water + 25-Hydroxycholesterol + A; catalysed by Cholesterol 25-hydroxylase (Ch25h); EC 1.14.99.38; in Endoplasmic Reticulum
5. Oxygen + NADPH + 25-Hydroxycholesterol => Water + NADP + 7-a,25-Dihydroxycholesterol; catalysed by 25-hydroxycholesterol 7-alpha-hydroxylase (Cyp7b1); EC 1.14.13.100
6. 3 Oxygen + Cholesterol + 3 NADPH => 4 Water + 3 NADP + 27-Hydroxycholesterol; catalysed by 25-hydroxycholesterol 7-alpha-hydroxylase (Cyp7b1); EC 1.14.13.100
7. Oxygen + NADPH + 27-Hydroxycholesterol => Water + NADP + 7-a,27-Dihydroxycholesterol; catalysed by Cholesterol 7-alpha-monooxygenase (Cyp7a1); EC 1.14.13.17
8. 7-a,27-Dihydroxycholesterol + NADP => 7 α,26-Dihydroxy-4-cholesten-3-one + NADPH; catalysed by 3 beta-hydroxysteroid dehydrogenase type 7 (Hsd3b7); in Endoplasmic Reticulum
9. Oxygen + NADPH + 27-Hydroxycholesterol => Water + NADP + 7-a,27-Dihydroxycholesterol; catalysed by 25-hydroxycholesterol 7-alpha-hydroxylase (Cyp7b1); EC 1.14.13.100
10. 3 Oxygen + 3 NADPH + 27-Hydroxycholesterol => 4 Water + 3 NADP + 3 β-Hydroxy-5-cholestenoate; catalysed by Sterol 26-hydroxylase, mitochondrial (Cyp27a1); EC 1.14.13.15
11. Oxygen + 3 β-Hydroxy-5-cholestenoate + NADPH => Water + 3β,7α-Dihydroxy-5-cholestenoate + NADP; catalysed by 25-hydroxycholesterol 7-alpha-hydroxylase (Cyp7b1); EC 1.14.13.100
12. 3β,7α-Dihydroxy-5-cholestenoate + NAD => NADH + 7α-Hydroxy-3-oxo-4-cholestenoate; catalysed by 3 beta-hydroxysteroid dehydrogenase type 7 (Hsd3b7)
13. Oxygen + Cholesterol + NADPH => Water + NADP + 7a-Hydroxycholesterol; catalysed by Cholesterol 7-alpha-monooxygenase (Cyp7a1); EC 1.14.13.17
14. 7a-Hydroxycholesterol + NAD => NADH + 7a-Hydroxy-cholestene-3-one; catalysed by 3 beta-hydroxysteroid dehydrogenase type 7 (Hsd3b7)
15. Oxygen + NADPH + 7a-Hydroxy-cholestene-3-one => Water + 7a,12a-Dihydroxy-cholestene-3-one + NADP; catalysed by 7-alpha-hydroxycholest-4-en-3-one 12-alpha-hydroxylase (Cyp8b1); EC 1.14.13.95
16. 7a,12a-Dihydroxy-cholestene-3-one + NADPH => NADP + 7a,12a-Dihydroxy-5b-cholestan-3-one; catalysed by Alcohol dehydrogenase [NADP(+)] (Akr1a1); EC 1.3.1.3
17. NADP + 7a,12a-Dihydroxy-5b-cholestan-3-one => NADPH + 5-b-Cholestane-3a ,7a ,12a-triol; catalysed by Alcohol dehydrogenase [NADP(+)] (Akr1a1)
18. 3 Oxygen + 3 NADPH + 5-b-Cholestane-3a ,7a ,12a-triol => 4 Water + 3 NADP + 27-Deoxy-5b-cyprinol; catalysed by Sterol 26-hydroxylase, mitochondrial (Cyp27a1); EC 1.14.13.15
19. 3 Oxygen + 3 NADPH + 27-Deoxy-5b-cyprinol => 4 Water + 3 NADP + 3a,7a,12a-Trihydroxy-5b-cholestan-26-al; catalysed by Sterol 26-hydroxylase, mitochondrial (Cyp27a1); EC 1.14.13.15
20. 3a,7a,12a-Trihydroxy-5b-cholestan-26-al => 3α,7α,12α-Trihydroxy-5β-cholestanoic acid; catalysed by Sterol 26-hydroxylase, mitochondrial (Cyp27a1); EC 1.14.13.15
21. Coenzyme A + 3α,7α,12α-Trihydroxy-5β-cholestanoic acid + Adenosine triphosphate => Adenosine diphosphate + 3a,7a,12a-Trihydroxy-5b-24-oxocholestanoyl-CoA + Pyrophosphate; catalysed by Bile acyl-CoA synthetase (Slc27a5); EC 6.2.1.7
22. 3a,7a,12a-Trihydroxy-5b-24-oxocholestanoyl-CoA => 3a,7a,12a-Trihydroxy-5b-24-oxocholestanoyl-CoA (the change is not specified); catalysed by Alpha-methylacyl-CoA racemase (Amacr); EC 5.1.99.4; in Peroxisome
23. 3a,7a,12a-Trihydroxy-5b-24-oxocholestanoyl-CoA + Coenzyme A => Propionyl-CoA + Choloyl-CoA; catalysed by Non-specific lipid-transfer protein (Scp2); EC 2.3.1.176; in Peroxisome
24. Taurine + Choloyl-CoA => Taurocholic acid + Coenzyme A; catalysed by Bile acid-CoA:amino acid N-acyltransferase (Baat); in Cytoplasm
25. Choloyl-CoA + Glycine => Coenzyme A + Glycocholic acid; catalysed by Bile acid-CoA:amino acid N-acyltransferase (Baat)
26. 3a,7a,12a-Trihydroxy-5b-24-oxocholestanoyl-CoA + Acceptor + Water => Reduced acceptor + 3a,7a,12a-Trihydroxy-5b-cholest-24-enoyl-CoA; catalysed by Peroxisomal acyl-coenzyme A oxidase 2 (Acox2); EC 1.17.99.3; in Peroxisome
27. Water + 3a,7a,12a-Trihydroxy-5b-cholest-24-enoyl-CoA => 3a,7a,12a,24-Tetrahydroxy-5b-cholestanoyl-CoA; catalysed by Peroxisomal multifunctional enzyme type 2 (Hsd17b4); in Peroxisome
28. NAD + 3a,7a,12a,24-Tetrahydroxy-5b-cholestanoyl-CoA => 3a,7a,12a-Trihydroxy-5b-24-oxocholestanoyl-CoA + NADH; catalysed by Peroxisomal multifunctional enzyme type 2 (Hsd17b4); in Peroxisome
29. 27-Deoxy-5b-cyprinol => 5b-Cyprinol sulfate
30. Oxygen + Cholesterol + NADPH => Water + 24-Hydroxycholesterol + NADP; catalysed by Cholesterol 24-hydroxylase (Cyp46a1); EC 1.14.13.98
31. 24-Hydroxycholesterol + Oxygen + NADPH => Water + NADP + (24R)-Cholest-5-ene-3-β,7-α,24-triol; catalysed by 24-hydroxycholesterol 7-alpha-hydroxylase (Cyp39a1); EC 1.14.13.99
32. 7a-Hydroxy-5b-cholestan-3-one + NAD => 3a,7a-Dihydroxy-5b-cholestane + NADP; catalysed by Alcohol dehydrogenase [NADP(+)] (Akr1a1); in Cytosol
33. 3 Oxygen + 3 NADPH + 3a,7a-Dihydroxy-5b-cholestane => 3 Water + 3 NADP + 3 α,7 α,26-Trihydroxy-5β-cholestane; catalysed by Sterol 26-hydroxylase, mitochondrial (Cyp27a1); EC 1.14.13.15
34. 3 α,7 α,26-Trihydroxy-5β-cholestane => 3a,7a-Dihydroxy-5b-cholestan-26-al; catalysed by Sterol 26-hydroxylase, mitochondrial (Cyp27a1); EC 1.14.13.15
35. 3a,7a-Dihydroxy-5b-cholestan-26-al => 3α,7α-Dihydroxycoprostanic acid; catalysed by Sterol 26-hydroxylase, mitochondrial (Cyp27a1); EC 1.14.13.15
36. Coenzyme A + 3α,7α-Dihydroxycoprostanic acid + Adenosine triphosphate => 3'-AMP + 3a,7a-Dihydroxy-5b-cholestanoyl-CoA + Pyrophosphate; catalysed by Bile acyl-CoA synthetase (Slc27a5); EC 6.2.1.7
37. 3a,7a-Dihydroxy-5b-cholestanoyl-CoA => 3a,7a-Dihydroxy-5b-cholestanoyl-CoA (the change is not specified); catalysed by Alpha-methylacyl-CoA racemase (Amacr); EC 5.1.99.4; in Peroxisome
38. 3a,7a-Dihydroxy-5b-cholestanoyl-CoA + Water => 3a,7a-Dihydroxy-5b-cholest-24-enoyl-CoA; catalysed by Peroxisomal acyl-coenzyme A oxidase 2 (Acox2); EC 1.17.99.3; in Peroxisome
39. Water + 3a,7a-Dihydroxy-5b-cholest-24-enoyl-CoA => 3 α,7 α,24-Trihydroxy-5β-cholestanoyl-CoA; catalysed by Peroxisomal multifunctional enzyme type 2 (Hsd17b4); in Peroxisome
40. 3 α,7 α,24-Trihydroxy-5β-cholestanoyl-CoA => Chenodeoxycholoyl-CoA + Water; catalysed by Peroxisomal multifunctional enzyme type 2 (Hsd17b4); in Peroxisome
41. Chenodeoxycholoyl-CoA + Coenzyme A => Chenodeoxycholoyl-CoA + Propionyl-CoA; catalysed by Non-specific lipid-transfer protein (Scp2); EC 2.3.1.176; in Peroxisome
42. Taurine + Chenodeoxycholoyl-CoA => Taurochenodesoxycholic acid; catalysed by Bile acid-CoA:amino acid N-acyltransferase (Baat)
43. Glycine + Chenodeoxycholoyl-CoA => Chenodeoxycholic acid glycine conjugate + Glycocholic acid; catalysed by Bile acid-CoA:amino acid N-acyltransferase (Baat)
44. 3'-AMP + Choloyl-CoA + Pyrophosphate => Coenzyme A + Cholic acid + Adenosine triphosphate; catalysed by Bile acyl-CoA synthetase (Slc27a5); EC 6.2.1.7
45. Cholic acid + Chenodeoxycholoyl-CoA + Adenosine triphosphate => 3'-AMP + Chenodeoxycholic acid + Pyrophosphate; catalysed by Bile acyl-CoA synthetase (Slc27a5); EC 6.2.1.7
46. 7a-Hydroxy-5b-cholestan-3-one + NADP => NADPH + 7a-Hydroxy-cholestene-3-one; catalysed by Alcohol dehydrogenase [NADP(+)] (Akr1a1); EC 1.3.1.3

Linked pathways
Intestinal Microflora via Cholic acid, Glycocholic acid, Deoxycholic acid glycine conjugate, Taurocholic acid, Taurodeoxycholic acid, Deoxycholic acid; Intestinal Microflora via Lithocholic acid glycine conjugate, Taurochenodesoxycholic acid, Lithocholyltaurine, Chenodeoxycholic acid glycine conjugate, Chenodeoxycholic acid, Lithocholic acid; Steroid Biosynthesis (SMP0000023) via Cholesterol

Proteins
24-hydroxycholesterol 7-alpha-hydroxylase (Cyp39a1, Q9JKJ9); Alpha-methylacyl-CoA racemase (Amacr, O09174); Cholesterol 7-alpha-monooxygenase (Cyp7a1, Q64505); Non-specific lipid-transfer protein (Scp2, P32020); Peroxisomal acyl-coenzyme A oxidase 2 (Acox2, Q9QXD1); 3 beta-hydroxysteroid dehydrogenase type 7 (Hsd3b7, Q9EQC1); 25-hydroxycholesterol 7-alpha-hydroxylase (Cyp7b1, Q60991); Cholesterol 25-hydroxylase (Ch25h, Q9Z0F5); Bile acid-CoA:amino acid N-acyltransferase (Baat, Q91X34); Lysosomal acid lipase/cholesteryl ester hydrolase (Lipa, Q9Z0M5); Peroxisomal multifunctional enzyme type 2 (Hsd17b4, P51660); 7-alpha-hydroxycholest-4-en-3-one 12-alpha-hydroxylase (Cyp8b1, O88962); Bile acyl-CoA synthetase (Slc27a5, Q4LDG0); Cholesterol 24-hydroxylase (Cyp46a1, Q9WVK8); Sterol 26-hydroxylase, mitochondrial (Cyp27a1, Q9DBG1); Alcohol dehydrogenase [NADP(+)] (Akr1a1, Q9JII6)

Metabolites
(24R)-Cholest-5-ene-3-β,7-α,24-triol; 24-Hydroxycholesterol; 25-Hydroxycholesterol; 27-Deoxy-5b-cyprinol; 27-Hydroxycholesterol; 3 α,7 α,24-Trihydroxy-5β-cholestanoyl-CoA; 3 α,7 α,26-Trihydroxy-5β-cholestane; 3 β-Hydroxy-5-cholestenoate; 3'-AMP; 3a,7a,12a,24-Tetrahydroxy-5b-cholestanoyl-CoA; 3a,7a,12a-Trihydroxy-5b-24-oxocholestanoyl-CoA; 3a,7a,12a-Trihydroxy-5b-cholest-24-enoyl-CoA; 3a,7a,12a-Trihydroxy-5b-cholestan-26-al; 3a,7a-Dihydroxy-5b-cholest-24-enoyl-CoA; 3a,7a-Dihydroxy-5b-cholestan-26-al; 3a,7a-Dihydroxy-5b-cholestane; 3a,7a-Dihydroxy-5b-cholestanoyl-CoA; 3α,7α,12α-Trihydroxy-5β-cholestanoic acid; 3α,7α-Dihydroxycoprostanic acid; 3β,7α-Dihydroxy-5-cholestenoate; 5-b-Cholestane-3a ,7a ,12a-triol; 5b-Cyprinol sulfate; 7 α,26-Dihydroxy-4-cholesten-3-one; 7-a,25-Dihydroxycholesterol; 7-a,27-Dihydroxycholesterol; 7a,12a-Dihydroxy-5b-cholestan-3-one; 7a,12a-Dihydroxy-cholestene-3-one; 7a-Hydroxy-5b-cholestan-3-one; 7a-Hydroxy-cholestene-3-one; 7a-Hydroxycholesterol; 7α-Hydroxy-3-oxo-4-cholestenoate; A; AH2; Acceptor; Adenosine diphosphate; Adenosine triphosphate; CE(22:2(13Z,16Z)); Chenodeoxycholic acid; Chenodeoxycholic acid glycine conjugate; Chenodeoxycholoyl-CoA; Cholesterol; Cholic acid; Choloyl-CoA; Coenzyme A; Deoxycholic acid; Deoxycholic acid glycine conjugate; Glycine; Glycocholic acid; Lithocholic acid; Lithocholic acid glycine conjugate; Lithocholyltaurine; NAD; NADH; NADP; NADPH; Oxygen; Palmitic acid; Propionyl-CoA; Pyrophosphate; Reduced acceptor; Taurine; Taurochenodesoxycholic acid; Taurocholic acid; Taurodeoxycholic acid; Water